Steroid hormone biosynthesis - Pantherophis guttatus (corn snake)
KEGG pathway pgut00140
Organism: Pantherophis guttatus (corn snake) (Eukaryotes > Animals > Reptiles > Squamata)
Genes are placed on KEGG's reference pathway by orthology. The organism may not use every step.
Class: Metabolism > Lipid metabolism

[C19-Steroid hormone biosynthesis (androgen backdoor pathway), pregnenolone => androsterone => dihydrotestosterone (module M00977, complete in this genome)]
Step 1: Pregnenolone => 17alpha-Hydroxypregnenolone. Pregnenolone + [Reduced NADPH---hemoprotein reductase] + Oxygen <=> 17alpha-Hydroxypregnenolone + [Oxidized NADPH---hemoprotein reductase] + H2O (R03783, EC 1.14.14.19). Catalysed by steroid 17alpha-monooxygenase / 17alpha-hydroxyprogesterone deacetylase: CYP17A1 (117678655).
Step 2: 17alpha-Hydroxypregnenolone <=> 17alpha-Hydroxyprogesterone. 17alpha-Hydroxypregnenolone + NAD+ <=> 17alpha-Hydroxyprogesterone + NADH + H+ (R03327, EC 1.1.1.145, 5.3.3.1). Catalysed by 3beta-hydroxy-Delta5-steroid dehydrogenase / steroid Delta-isomerase: 117661842.
Step 3: 17alpha-Hydroxyprogesterone => 5alpha-Pregnan-17alpha-ol-3,20-dione. 5alpha-Pregnan-17alpha-ol-3,20-dione + NADP+ <=> 17alpha-Hydroxyprogesterone + NADPH + H+ (R13215, EC 1.3.1.22). Catalysed by 3-oxo-5-alpha-steroid 4-dehydrogenase 1: SRD5A1 (117662389).
Step 4: 5alpha-Pregnan-17alpha-ol-3,20-dione => 5alpha-Pregnane-3alpha,17alpha-diol-20-one. 5alpha-Pregnan-17alpha-ol-3,20-dione + NADH + H+ <=> 5alpha-Pregnane-3alpha,17alpha-diol-20-one + NAD+ (R13216, EC 1.1.1.239). Catalysed by 17beta-estradiol 17-dehydrogenase / all-trans-retinol dehydrogenase (NAD+) / 3alpha(17beta)-hydroxysteroid dehydrogenase (NAD+): 117662721.
Step 5: 5alpha-Pregnane-3alpha,17alpha-diol-20-one => Androsterone. 5alpha-Pregnane-3alpha,17alpha-diol-20-one + [Reduced NADPH---hemoprotein reductase] + Oxygen <=> Androsterone + Acetate + [Oxidized NADPH---hemoprotein reductase] + H2O (R13218, EC 1.14.14.32). Catalysed by steroid 17alpha-monooxygenase / 17alpha-hydroxyprogesterone deacetylase: CYP17A1.
Step 6: Androsterone => Androstan-3alpha,17beta-diol. Androstan-3alpha,17beta-diol + NAD+ <=> Androsterone + NADH + H+ (R13039, EC 1.1.1.-). Catalysed by hydroxysteroid 17beta dehydrogenase 11: HSD17B11 (117678934). Alternatively: Androsterone + NADPH + H+ <=> Androstan-3alpha,17beta-diol + NADP+ (R13219, EC 1.1.1.64). Catalysed by testosterone 17beta-dehydrogenase (NADP+): HSD17B3 (117661366).
Step 7: Androstan-3alpha,17beta-diol <=> Dihydrotestosterone. Androstan-3alpha,17beta-diol + NAD+ <=> Dihydrotestosterone + NADH + H+ (R04330, EC 1.1.1.239, 1.1.1.-). Catalysed by 17beta-estradiol 17-dehydrogenase / all-trans-retinol dehydrogenase (NAD+) / 3alpha(17beta)-hydroxysteroid dehydrogenase (NAD+): 117662721; 11-cis-retinol dehydrogenase / 3alpha-hydroxysteroid dehydrogenase: RDH5 (117662852); retinol dehydrogenase / 3alpha-hydroxysteroid dehydrogenase: DHRS9 (117674467).

[C19/C18-Steroid hormone biosynthesis, pregnenolone => androstenedione => estrone (module M00110, complete in this genome)]
Step 1: Pregnenolone => 17alpha-Hydroxypregnenolone. Reaction R03783 (CYP17A1), as in step 1 of module M00977.
Step 2: 17alpha-Hydroxypregnenolone => Dehydroepiandrosterone. 17alpha-Hydroxypregnenolone + [Reduced NADPH---hemoprotein reductase] + Oxygen <=> Dehydroepiandrosterone + Acetate + [Oxidized NADPH---hemoprotein reductase] + H2O (R08517, EC 1.14.14.32). Catalysed by steroid 17alpha-monooxygenase / 17alpha-hydroxyprogesterone deacetylase: CYP17A1.
Step 3: Dehydroepiandrosterone => Androstenedione. Dehydroepiandrosterone + NAD+ <=> Androstenedione + NADH + H+ (R01837, EC 1.1.1.145, 5.3.3.1). Catalysed by 3beta-hydroxy-Delta5-steroid dehydrogenase / steroid Delta-isomerase: 117661842.
Step 4: Androstenedione => 19-Hydroxyandrost-4-ene-3,17-dione. Androstenedione + [Reduced NADPH---hemoprotein reductase] + Oxygen <=> 19-Hydroxyandrost-4-ene-3,17-dione + [Oxidized NADPH---hemoprotein reductase] + H2O (R01840, EC 1.14.14.14). Catalysed by aromatase: CYP19A1 (117674538).
Step 5: 19-Hydroxyandrost-4-ene-3,17-dione => 19-Oxoandrost-4-ene-3,17-dione. 19-Hydroxyandrost-4-ene-3,17-dione + [Reduced NADPH---hemoprotein reductase] + Oxygen <=> 19-Oxoandrost-4-ene-3,17-dione + [Oxidized NADPH---hemoprotein reductase] + 2 H2O (R04759, EC 1.14.14.14). Catalysed by aromatase: CYP19A1.
Step 6: 19-Oxoandrost-4-ene-3,17-dione => Estrone. 19-Oxoandrost-4-ene-3,17-dione + Oxygen + [Reduced NADPH---hemoprotein reductase] <=> Estrone + Formate + [Oxidized NADPH---hemoprotein reductase] + H2O (R02351, EC 1.14.14.14). Catalysed by aromatase: CYP19A1.

[C19-Steroid hormone biosynthesis, pregnenolone => testosterone => dihydrotestosterone (module M00976, complete in this genome)]
Step 1: Pregnenolone => 17alpha-Hydroxypregnenolone. Reaction R03783 (CYP17A1), as in step 1 of module M00977.
Step 2: 17alpha-Hydroxypregnenolone => Dehydroepiandrosterone. Reaction R08517 (CYP17A1), as in step 2 of module M00110.
Step 3: Dehydroepiandrosterone => Androstenedione. Reaction R01837 (117661842), as in step 3 of module M00110.
Step 4: Androstenedione <=> Testosterone. Testosterone + NAD+ <=> Androstenedione + NADH + H+ (R01836, EC 1.1.1.239). Catalysed by 17beta-estradiol 17-dehydrogenase / 3alpha(17beta)-hydroxysteroid dehydrogenase (NAD+): HSD17B2 (117670961); 17beta-estradiol 17-dehydrogenase / all-trans-retinol dehydrogenase (NAD+) / 3alpha(17beta)-hydroxysteroid dehydrogenase (NAD+): 117662721; 17beta-estradiol 17-dehydrogenase / 3alpha(17beta)-hydroxysteroid dehydrogenase (NAD+) / 3-oxoacyl-[acyl-carrier protein] reductase alpha subunit: HSD17B8 (117673479). Alternatively: Testosterone + NADP+ <=> Androstenedione + NADPH + H+ (R01838, EC 1.1.1.64). Catalysed by testosterone 17beta-dehydrogenase (NADP+): HSD17B3.
Step 5: Testosterone => Dihydrotestosterone. Dihydrotestosterone + NADP+ <=> Testosterone + NADPH + H+ (R02497, EC 1.3.1.22). Catalysed by 3-oxo-5-alpha-steroid 4-dehydrogenase 1: SRD5A1; 3-oxo-5-alpha-steroid 4-dehydrogenase 2: SRD5A2 (117671448); 3-oxo-5-alpha-steroid 4-dehydrogenase 3 / polyprenol reductase: SRD5A3 (117662094).

[C21-Steroid hormone biosynthesis, progesterone => cortisol/cortisone (module M00109, complete in this genome)]
Step 1: Progesterone => 17alpha-Hydroxyprogesterone. Progesterone + [Reduced NADPH---hemoprotein reductase] + Oxygen <=> 17alpha-Hydroxyprogesterone + [Oxidized NADPH---hemoprotein reductase] + H2O (R02211, EC 1.14.14.19). Catalysed by steroid 17alpha-monooxygenase / 17alpha-hydroxyprogesterone deacetylase: CYP17A1.
Step 2: 17alpha-Hydroxyprogesterone => 11-Deoxycortisol. 17alpha-Hydroxyprogesterone + [Reduced NADPH---hemoprotein reductase] + Oxygen <=> 11-Deoxycortisol + [Oxidized NADPH---hemoprotein reductase] + H2O (R03326, EC 1.14.14.16). Catalysed by steroid 21-monooxygenase: CYP21A2 (117663177).
Step 3: 11-Deoxycortisol => Cortisol. 11-Deoxycortisol + 2 Reduced ferredoxin + Oxygen + 2 H+ <=> Cortisol + 2 Oxidized ferredoxin + H2O (R02843, EC 1.14.15.4). Catalysed by steroid 11beta-monooxygenase: 117666942.
Step 4: Cortisol => Cortisone. Cortisol + NADP+ <=> Cortisone + NADPH + H+ (R02836, EC 1.1.1.146). Catalysed by corticosteroid 11-beta-dehydrogenase isozyme 1: HSD11B1 (117663835), 117677900.

[C21-Steroid hormone biosynthesis, progesterone => corticosterone/aldosterone (module M00108, partly present)]
Step 1: Progesterone => 11-Deoxycorticosterone. Progesterone + [Reduced NADPH---hemoprotein reductase] + Oxygen <=> 11-Deoxycorticosterone + [Oxidized NADPH---hemoprotein reductase] + H2O (R02213, EC 1.14.14.16). Catalysed by steroid 21-monooxygenase: CYP21A2.
Step 2: 11-Deoxycorticosterone => Corticosterone. 11-Deoxycorticosterone + 2 Reduced ferredoxin + Oxygen + 2 H+ <=> Corticosterone + 2 Oxidized ferredoxin + H2O (R03851, EC 1.14.15.4). Catalysed by steroid 11beta-monooxygenase: 117666942.
Step 3: Corticosterone => 18-Hydroxycorticosterone. Reaction R03262. No gene is listed for this step.
Step 4: 18-Hydroxycorticosterone => Aldosterone. Reaction R03263. No gene is listed for this step.

[Further reactions]
  Pregnenolone <=> Progesterone. Pregnenolone + NAD+ <=> Progesterone + NADH + H+ (R02216, EC 1.1.1.145, 5.3.3.1). Catalysed by 3beta-hydroxy-Delta5-steroid dehydrogenase / steroid Delta-isomerase: 117661842.
  Pregnenolone => 21-Hydroxypregnenolone. Pregnenolone + [Reduced NADPH---hemoprotein reductase] + Oxygen <=> 21-Hydroxypregnenolone + [Oxidized NADPH---hemoprotein reductase] + H2O (R03784, EC 1.14.14.16). Catalysed by steroid 21-monooxygenase: CYP21A2.
  21-Hydroxypregnenolone => 11-Deoxycorticosterone. 21-Hydroxypregnenolone + NAD+ <=> 11-Deoxycorticosterone + NADH + H+ (R04163, EC 1.1.1.145, 5.3.3.1). Catalysed by 3beta-hydroxy-Delta5-steroid dehydrogenase / steroid Delta-isomerase: 117661842.
  11-Deoxycorticosterone => 5alpha-Dihydrodeoxycorticosterone. 11-Deoxycorticosterone + NADPH + H+ <=> 5alpha-Dihydrodeoxycorticosterone + NADP+ (R08954, EC 1.3.1.22). Catalysed by 3-oxo-5-alpha-steroid 4-dehydrogenase 1: SRD5A1; 3-oxo-5-alpha-steroid 4-dehydrogenase 2: SRD5A2; 3-oxo-5-alpha-steroid 4-dehydrogenase 3 / polyprenol reductase: SRD5A3.
  Pregnenolone => 3beta-Hydroxypregn-5-en-20-one sulfate. Pregnenolone + Sulfate <=> 3beta-Hydroxypregn-5-en-20-one sulfate + H2O (R08942, EC 3.1.6.2). Catalysed by steryl-sulfatase: STS (117673812).
  Pregnenolone => 7alpha-Hydroxypregnenolone. Pregnenolone + NADPH + H+ + Oxygen <=> 7alpha-Hydroxypregnenolone + NADP+ + H2O (R08943, EC 1.14.14.29). Catalysed by 25/26-hydroxycholesterol 7alpha-hydroxylase: CYP7B1 (117672844).
  Pregnenolone => 3beta-Hydroxypregn-5-en-20-one sulfate. Pregnenolone + 3'-Phosphoadenylyl sulfate <=> 3beta-Hydroxypregn-5-en-20-one sulfate + Adenosine 3',5'-bisphosphate (R08978, EC 2.8.2.2). Catalysed by alcohol sulfotransferase: 117666712, SULT2B1 (117666715).
  17alpha-Hydroxypregnenolone => 17alpha,21-Dihydroxypregnenolone. 17alpha-Hydroxypregnenolone + [Reduced NADPH---hemoprotein reductase] + Oxygen <=> 17alpha,21-Dihydroxypregnenolone + [Oxidized NADPH---hemoprotein reductase] + H2O (R04675, EC 1.14.14.16). Catalysed by steroid 21-monooxygenase: CYP21A2.
  17alpha,21-Dihydroxypregnenolone => 11-Deoxycortisol. 11-Deoxycortisol + H+ + NADH <=> 17alpha,21-Dihydroxypregnenolone + NAD+ (R04849, EC 1.1.1.145, 5.3.3.1). Catalysed by 3beta-hydroxy-Delta5-steroid dehydrogenase / steroid Delta-isomerase: 117661842.
  17alpha,21-Dihydroxypregnenolone => 11beta,17alpha,21-Trihydroxypregnenolone. 17alpha,21-Dihydroxypregnenolone + 2 Reduced ferredoxin + Oxygen + 2 H+ <=> 11beta,17alpha,21-Trihydroxypregnenolone + 2 Oxidized ferredoxin + H2O (R04850, EC 1.14.15.4). Catalysed by steroid 11beta-monooxygenase: 117666942.
  11beta,17alpha,21-Trihydroxypregnenolone => Cortisol. Cortisol + H+ + NADH <=> 11beta,17alpha,21-Trihydroxypregnenolone + NAD+ (R02840, EC 1.1.1.145, 5.3.3.1). Catalysed by 3beta-hydroxy-Delta5-steroid dehydrogenase / steroid Delta-isomerase: 117661842.
  Cortisol => Dihydrocortisol. Dihydrocortisol + NADP+ <=> Cortisol + NADPH + H+ (R02841, EC 1.3.1.3). Catalysed by 3-oxo-5-beta-steroid 4-dehydrogenase: AKR1D1 (117655403).
  11beta-Hydroxyandrost-4-ene-3,17-dione => Adrenosterone. 11beta-Hydroxyandrost-4-ene-3,17-dione + NADP+ <=> Adrenosterone + NADPH + H+ (R04758, EC 1.1.1.146). Catalysed by corticosteroid 11-beta-dehydrogenase isozyme 1: HSD11B1, 117677900.
  11beta-Hydroxyandrost-4-ene-3,17-dione => 11beta,17beta-Dihydroxy-4-androsten-3-one. 11beta,17beta-Dihydroxy-4-androsten-3-one + NAD+ <=> 11beta-Hydroxyandrost-4-ene-3,17-dione + NADH + H+ (R08945, EC 1.1.1.62). Catalysed by 17beta-estradiol 17-dehydrogenase / very-long-chain 3-oxoacyl-CoA reductase: HSD17B12 (117665486); 17beta-estradiol 17-dehydrogenase / 3alpha(17beta)-hydroxysteroid dehydrogenase (NAD+): HSD17B2; 17beta-estradiol 17-dehydrogenase / all-trans-retinol dehydrogenase (NAD+) / 3alpha(17beta)-hydroxysteroid dehydrogenase (NAD+): 117662721; 17beta-estradiol 17-dehydrogenase / 3alpha(17beta)-hydroxysteroid dehydrogenase (NAD+) / 3-oxoacyl-[acyl-carrier protein] reductase alpha subunit: HSD17B8; 17beta-estradiol 17-dehydrogenase / 3beta-hydroxysteroid 3-dehydrogenase: HSD17B7 (117661207).
  11beta-Hydroxyandrost-4-ene-3,17-dione => 11beta,17beta-Dihydroxy-4-androsten-3-one. 11beta,17beta-Dihydroxy-4-androsten-3-one + NADP+ <=> 11beta-Hydroxyandrost-4-ene-3,17-dione + NADPH + H+ (R08980, EC 1.1.1.62). Catalysed by 17beta-estradiol 17-dehydrogenase / very-long-chain 3-oxoacyl-CoA reductase: HSD17B12; 17beta-estradiol 17-dehydrogenase / 3alpha(17beta)-hydroxysteroid dehydrogenase (NAD+): HSD17B2; 17beta-estradiol 17-dehydrogenase / all-trans-retinol dehydrogenase (NAD+) / 3alpha(17beta)-hydroxysteroid dehydrogenase (NAD+): 117662721; 17beta-estradiol 17-dehydrogenase / 3alpha(17beta)-hydroxysteroid dehydrogenase (NAD+) / 3-oxoacyl-[acyl-carrier protein] reductase alpha subunit: HSD17B8; 17beta-estradiol 17-dehydrogenase / 3beta-hydroxysteroid 3-dehydrogenase: HSD17B7.
  17alpha-Hydroxyprogesterone => 21-Deoxycortisol. 17alpha-Hydroxyprogesterone + 2 Reduced ferredoxin + Oxygen + 2 H+ <=> 21-Deoxycortisol + 2 Oxidized ferredoxin + H2O (R03329, EC 1.14.15.4). Catalysed by steroid 11beta-monooxygenase: 117666942.
  21-Deoxycortisol => Cortisol. 21-Deoxycortisol + [Reduced NADPH---hemoprotein reductase] + Oxygen <=> Cortisol + [Oxidized NADPH---hemoprotein reductase] + H2O (R02838, EC 1.14.14.16). Catalysed by steroid 21-monooxygenase: CYP21A2.
  21-Deoxycortisol => 11beta-Hydroxyandrost-4-ene-3,17-dione. 21-Deoxycortisol + [Reduced NADPH---hemoprotein reductase] + Oxygen <=> 11beta-Hydroxyandrost-4-ene-3,17-dione + Acetate + [Oxidized NADPH---hemoprotein reductase] + H2O (R13460, EC 1.14.14.32). Catalysed by steroid 17alpha-monooxygenase / 17alpha-hydroxyprogesterone deacetylase: CYP17A1.
  17alpha-Hydroxyprogesterone => Androstenedione. 17alpha-Hydroxyprogesterone + [Reduced NADPH---hemoprotein reductase] + Oxygen <=> Androstenedione + Acetate + [Oxidized NADPH---hemoprotein reductase] + H2O (R08518, EC 1.14.14.32). Catalysed by steroid 17alpha-monooxygenase / 17alpha-hydroxyprogesterone deacetylase: CYP17A1.
  Androstenedione => 5beta-Androstane-3,17-dione. 5beta-Androstane-3,17-dione + NADP+ <=> H+ + NADPH + Androstenedione (R01835, EC 1.3.1.3). Catalysed by 3-oxo-5-beta-steroid 4-dehydrogenase: AKR1D1.
  Etiocholanolone => Etiocholan-3alpha-ol-17-one 3-glucuronide. Etiocholanolone + UDP-glucuronate <=> Etiocholan-3alpha-ol-17-one 3-glucuronide + UDP (R04352, EC 2.4.1.17). Catalysed by glucuronosyltransferase: 117664885, UGT1A1 (117670781).
  Androstenedione => 11beta-Hydroxyandrost-4-ene-3,17-dione. 2 Reduced adrenal ferredoxin + Androstenedione + Oxygen + 2 H+ <=> 11beta-Hydroxyandrost-4-ene-3,17-dione + 2 Oxidized adrenal ferredoxin + H2O (R02725, EC 1.14.15.4). Catalysed by steroid 11beta-monooxygenase: 117666942.
  Androstenedione => 5alpha-Androstane-3,17-dione. 5alpha-Androstane-3,17-dione + NADP+ <=> Androstenedione + NADPH + H+ (R10242, EC 1.3.1.22). Catalysed by 3-oxo-5-alpha-steroid 4-dehydrogenase 1: SRD5A1; 3-oxo-5-alpha-steroid 4-dehydrogenase 2: SRD5A2; 3-oxo-5-alpha-steroid 4-dehydrogenase 3 / polyprenol reductase: SRD5A3.
  5alpha-Androstane-3,17-dione => Androsterone. Androsterone + NAD+ <=> 5alpha-Androstane-3,17-dione + NADH + H+ (R02476, EC 1.1.1.239, 1.1.1.-). Catalysed by 17beta-estradiol 17-dehydrogenase / all-trans-retinol dehydrogenase (NAD+) / 3alpha(17beta)-hydroxysteroid dehydrogenase (NAD+): 117662721; 11-cis-retinol dehydrogenase / 3alpha-hydroxysteroid dehydrogenase: RDH5; retinol dehydrogenase / 3alpha-hydroxysteroid dehydrogenase: DHRS9.
  Androsterone => Androsterone glucuronide. Androsterone + UDP-glucuronate <=> Androsterone glucuronide + UDP (R02478, EC 2.4.1.17). Catalysed by glucuronosyltransferase: 117664885, UGT1A1.
  5alpha-Androstane-3,17-dione => Dihydrotestosterone. 5alpha-Androstane-3,17-dione + NADPH + H+ <=> Dihydrotestosterone + NADP+ (R13220, EC 1.1.1.64). Catalysed by testosterone 17beta-dehydrogenase (NADP+): HSD17B3.
  Cholesterol => Cholesterol sulfate. Cholesterol + Sulfate <=> Cholesterol sulfate + H2O (R08941, EC 3.1.6.2). Catalysed by steryl-sulfatase: STS.
  Cholesterol => Cholesterol sulfate. Cholesterol + 3'-Phosphoadenylyl sulfate <=> Cholesterol sulfate + Adenosine 3',5'-bisphosphate (R08977, EC 2.8.2.2). Catalysed by alcohol sulfotransferase: 117666712, SULT2B1.
  20alpha-Hydroxycholesterol => 17alpha,20alpha-Dihydroxycholesterol. 20alpha-Hydroxycholesterol + [Reduced NADPH---hemoprotein reductase] + Oxygen <=> 17alpha,20alpha-Dihydroxycholesterol + [Oxidized NADPH---hemoprotein reductase] + H2O (R04853, EC 1.14.14.19). Catalysed by steroid 17alpha-monooxygenase / 17alpha-hydroxyprogesterone deacetylase: CYP17A1.
  Progesterone => 5alpha-Pregnane-3,20-dione. 5alpha-Pregnane-3,20-dione + NADP+ <=> Progesterone + NADPH + H+ (R02208, EC 1.3.1.22). Catalysed by 3-oxo-5-alpha-steroid 4-dehydrogenase 1: SRD5A1; 3-oxo-5-alpha-steroid 4-dehydrogenase 2: SRD5A2; 3-oxo-5-alpha-steroid 4-dehydrogenase 3 / polyprenol reductase: SRD5A3.
  Allopregnanolone => 5alpha-Pregnane-3alpha,17alpha-diol-20-one. Allopregnanolone + [Reduced NADPH---hemoprotein reductase] + Oxygen <=> 5alpha-Pregnane-3alpha,17alpha-diol-20-one + [Oxidized NADPH---hemoprotein reductase] + H2O (R13213, EC 1.14.14.19). Catalysed by steroid 17alpha-monooxygenase / 17alpha-hydroxyprogesterone deacetylase: CYP17A1.
  5alpha-Pregnane-3,20-dione => 5alpha-Pregnan-17alpha-ol-3,20-dione. 5alpha-Pregnane-3,20-dione + [Reduced NADPH---hemoprotein reductase] + Oxygen <=> 5alpha-Pregnan-17alpha-ol-3,20-dione + [Oxidized NADPH---hemoprotein reductase] + H2O (R13212, EC 1.14.14.19). Catalysed by steroid 17alpha-monooxygenase / 17alpha-hydroxyprogesterone deacetylase: CYP17A1.
  Progesterone <=> 5beta-Pregnane-3,20-dione. 5beta-Pregnane-3,20-dione + Acceptor <=> Progesterone + Reduced acceptor (R02215, EC 1.3.99.6). Catalysed by 3-oxo-5-beta-steroid 4-dehydrogenase: AKR1D1.
  Progesterone => 11beta-Hydroxyprogesterone. Progesterone + 2 Reduced ferredoxin + Oxygen + 2 H+ <=> 11beta-Hydroxyprogesterone + 2 Oxidized ferredoxin + H2O (R02218, EC 1.14.15.4). Catalysed by steroid 11beta-monooxygenase: 117666942.
  11beta-Hydroxyprogesterone => Corticosterone. 11beta-Hydroxyprogesterone + [Reduced NADPH---hemoprotein reductase] + Oxygen <=> Corticosterone + [Oxidized NADPH---hemoprotein reductase] + H2O (R03849, EC 1.14.14.16). Catalysed by steroid 21-monooxygenase: CYP21A2.
  Corticosterone => 11-Dehydrocorticosterone. Corticosterone + NADP+ <=> 11-Dehydrocorticosterone + NADPH + H+ (R03848, EC 1.1.1.146). Catalysed by corticosteroid 11-beta-dehydrogenase isozyme 1: HSD11B1, 117677900.
  11beta-Hydroxyprogesterone => 21-Deoxycortisol. 21-Deoxycortisol + [Oxidized NADPH---hemoprotein reductase] + H2O <=> 11beta-Hydroxyprogesterone + [Reduced NADPH---hemoprotein reductase] + Oxygen (R04852, EC 1.14.14.19). Catalysed by steroid 17alpha-monooxygenase / 17alpha-hydroxyprogesterone deacetylase: CYP17A1.
  Progesterone => 5beta-Pregnane-3,20-dione. Progesterone + NADPH + H+ <=> 5beta-Pregnane-3,20-dione + NADP+ (R02219, EC 1.3.1.3). Catalysed by 3-oxo-5-beta-steroid 4-dehydrogenase: AKR1D1.
  Dehydroepiandrosterone => Dehydroepiandrosterone sulfate. 3'-Phosphoadenylyl sulfate + Dehydroepiandrosterone <=> Adenosine 3',5'-bisphosphate + Dehydroepiandrosterone sulfate (R03405, EC 2.8.2.2). Catalysed by alcohol sulfotransferase: 117666712, SULT2B1.
  Dehydroepiandrosterone sulfate => Dehydroepiandrosterone. Dehydroepiandrosterone sulfate + H2O <=> Dehydroepiandrosterone + Sulfate (R03404, EC 3.1.6.2). Catalysed by steryl-sulfatase: STS.
  Androstenediol => Testosterone. Testosterone + H+ + NADH <=> Androstenediol + NAD+ (R02499, EC 1.1.1.145, 5.3.3.1). Catalysed by 3beta-hydroxy-Delta5-steroid dehydrogenase / steroid Delta-isomerase: 117661842.
  Testosterone => 5beta-Dihydrotestosterone. 5beta-Dihydrotestosterone + NADP+ <=> Testosterone + NADPH + H+ (R02498, EC 1.3.1.3). Catalysed by 3-oxo-5-beta-steroid 4-dehydrogenase: AKR1D1.
  Testosterone => 19-Hydroxytestosterone. Testosterone + [Reduced NADPH---hemoprotein reductase] + Oxygen <=> 19-Hydroxytestosterone + [Oxidized NADPH---hemoprotein reductase] + H2O (R02501, EC 1.14.14.14). Catalysed by aromatase: CYP19A1.
  19-Hydroxytestosterone => 19-Oxotestosterone. 19-Hydroxytestosterone + [Reduced NADPH---hemoprotein reductase] + Oxygen <=> 19-Oxotestosterone + [Oxidized NADPH---hemoprotein reductase] + 2 H2O (R04761, EC 1.14.14.14). Catalysed by aromatase: CYP19A1.
  19-Oxotestosterone => Estradiol-17beta. 19-Oxotestosterone + Oxygen + [Reduced NADPH---hemoprotein reductase] <=> Estradiol-17beta + Formate + [Oxidized NADPH---hemoprotein reductase] + H2O (R03087, EC 1.14.14.14). Catalysed by aromatase: CYP19A1.
  Estradiol-17beta <=> Estrone. Estradiol-17beta + NAD+ <=> Estrone + NADH + H+ (R02352, EC 1.1.1.62). Catalysed by 17beta-estradiol 17-dehydrogenase / very-long-chain 3-oxoacyl-CoA reductase: HSD17B12; 17beta-estradiol 17-dehydrogenase / 3alpha(17beta)-hydroxysteroid dehydrogenase (NAD+): HSD17B2; 17beta-estradiol 17-dehydrogenase / all-trans-retinol dehydrogenase (NAD+) / 3alpha(17beta)-hydroxysteroid dehydrogenase (NAD+): 117662721; 17beta-estradiol 17-dehydrogenase / 3alpha(17beta)-hydroxysteroid dehydrogenase (NAD+) / 3-oxoacyl-[acyl-carrier protein] reductase alpha subunit: HSD17B8; 17beta-estradiol 17-dehydrogenase / 3beta-hydroxysteroid 3-dehydrogenase: HSD17B7.
  2-Hydroxyestrone => 2-Methoxyestrone. 2-Hydroxyestrone + S-Adenosyl-L-methionine <=> 2-Methoxyestrone + S-Adenosyl-L-homocysteine (R04762, EC 2.1.1.6). Catalysed by catechol O-methyltransferase: COMT (117676378), 117676470.
  2-Methoxyestrone => 2-Methoxyestrone 3-glucuronide. 2-Methoxyestrone + UDP-glucuronate <=> 2-Methoxyestrone 3-glucuronide + UDP (R04353, EC 2.4.1.17). Catalysed by glucuronosyltransferase: 117664885, UGT1A1.
  Estrone => 16alpha-Hydroxyestrone. Estrone + H+ + Oxygen + NADPH <=> 16alpha-Hydroxyestrone + NADP+ + H2O (R02356, EC 1.14.14.1). Catalysed by cytochrome P450 family 3 subfamily A: 117660294, 117676798, 117676801, 132709672.
  Estrone => Estrone glucuronide. Estrone + UDP-glucuronate <=> Estrone glucuronide + UDP (R02358, EC 2.4.1.17). Catalysed by glucuronosyltransferase: 117664885, UGT1A1.
  Estradiol-17beta <=> Estrone. Estradiol-17beta + NADP+ <=> Estrone + NADPH + H+ (R02353, EC 1.1.1.62). Catalysed by 17beta-estradiol 17-dehydrogenase / very-long-chain 3-oxoacyl-CoA reductase: HSD17B12; 17beta-estradiol 17-dehydrogenase / 3alpha(17beta)-hydroxysteroid dehydrogenase (NAD+): HSD17B2; 17beta-estradiol 17-dehydrogenase / all-trans-retinol dehydrogenase (NAD+) / 3alpha(17beta)-hydroxysteroid dehydrogenase (NAD+): 117662721; 17beta-estradiol 17-dehydrogenase / 3alpha(17beta)-hydroxysteroid dehydrogenase (NAD+) / 3-oxoacyl-[acyl-carrier protein] reductase alpha subunit: HSD17B8; 17beta-estradiol 17-dehydrogenase / 3beta-hydroxysteroid 3-dehydrogenase: HSD17B7.
  Estradiol-17beta => 2-Hydroxyestradiol. Estradiol-17beta + H+ + Oxygen + NADH <=> 2-Hydroxyestradiol + NAD+ + H2O (R03088, EC 1.14.14.1). Catalysed by cytochrome P450 family 1 subfamily B1: CYP1B1 (117671886).
  2-Hydroxyestradiol => 2-Methoxy-17beta-estradiol. 2-Hydroxyestradiol + S-Adenosyl-L-methionine <=> 2-Methoxy-17beta-estradiol + S-Adenosyl-L-homocysteine (R04764, EC 2.1.1.6). Catalysed by catechol O-methyltransferase: COMT, 117676470.
  2-Methoxy-17beta-estradiol => 2-Methoxy-estradiol-17beta 3-glucuronide. 2-Methoxy-17beta-estradiol + UDP-glucuronate <=> 2-Methoxy-estradiol-17beta 3-glucuronide + UDP (R04354, EC 2.4.1.17). Catalysed by glucuronosyltransferase: 117664885, UGT1A1.
  Estriol <=> 16alpha-Hydroxyestrone. Estriol + NAD+ <=> 16alpha-Hydroxyestrone + NADH + H+ (R04681, EC 1.1.1.62). Catalysed by 17beta-estradiol 17-dehydrogenase / very-long-chain 3-oxoacyl-CoA reductase: HSD17B12; 17beta-estradiol 17-dehydrogenase / 3alpha(17beta)-hydroxysteroid dehydrogenase (NAD+): HSD17B2; 17beta-estradiol 17-dehydrogenase / all-trans-retinol dehydrogenase (NAD+) / 3alpha(17beta)-hydroxysteroid dehydrogenase (NAD+): 117662721; 17beta-estradiol 17-dehydrogenase / 3alpha(17beta)-hydroxysteroid dehydrogenase (NAD+) / 3-oxoacyl-[acyl-carrier protein] reductase alpha subunit: HSD17B8; 17beta-estradiol 17-dehydrogenase / 3beta-hydroxysteroid 3-dehydrogenase: HSD17B7.
  Estriol <=> 16alpha-Hydroxyestrone. Estriol + NADP+ <=> 16alpha-Hydroxyestrone + NADPH + H+ (R04682, EC 1.1.1.62). Catalysed by 17beta-estradiol 17-dehydrogenase / very-long-chain 3-oxoacyl-CoA reductase: HSD17B12; 17beta-estradiol 17-dehydrogenase / 3alpha(17beta)-hydroxysteroid dehydrogenase (NAD+): HSD17B2; 17beta-estradiol 17-dehydrogenase / all-trans-retinol dehydrogenase (NAD+) / 3alpha(17beta)-hydroxysteroid dehydrogenase (NAD+): 117662721; 17beta-estradiol 17-dehydrogenase / 3alpha(17beta)-hydroxysteroid dehydrogenase (NAD+) / 3-oxoacyl-[acyl-carrier protein] reductase alpha subunit: HSD17B8; 17beta-estradiol 17-dehydrogenase / 3beta-hydroxysteroid 3-dehydrogenase: HSD17B7.
  Estriol => 16-Glucuronide-estriol. UDP-glucuronate + Estriol <=> UDP + 16-Glucuronide-estriol (R04683, EC 2.4.1.17). Catalysed by glucuronosyltransferase: 117664885, UGT1A1.
  Estradiol-17beta => 2-Hydroxyestradiol. Estradiol-17beta + H+ + Oxygen + NADPH <=> 2-Hydroxyestradiol + NADP+ + H2O (R03090, EC 1.14.14.1). Catalysed by cytochrome P450 family 1 subfamily B1: CYP1B1.
  Estradiol-17beta => Estradiol-17beta 3-glucuronide. Estradiol-17beta + UDP-glucuronate <=> Estradiol-17beta 3-glucuronide + UDP (R03091, EC 2.4.1.17). Catalysed by glucuronosyltransferase: 117664885, UGT1A1.
  Testosterone => Testosterone glucuronide. Testosterone + UDP-glucuronate <=> Testosterone glucuronide + UDP (R02502, EC 2.4.1.17). Catalysed by glucuronosyltransferase: 117664885, UGT1A1.
  Dehydroepiandrosterone <=> 16alpha-Hydroxydehydroepiandrosterone. Dehydroepiandrosterone + H+ + Oxygen + NADPH <=> 16alpha-Hydroxydehydroepiandrosterone + NADP+ + H2O (R03408, EC 1.14.14.1). Catalysed by cytochrome P450 family 2 subfamily C: 117659140; cytochrome P450 family 3 subfamily A: 117660294, 117676798, 117676801, 132709672.
  16alpha-Hydroxydehydroepiandrosterone => 16alpha-Hydroxyandrost-4-ene-3,17-dione. 16alpha-Hydroxyandrost-4-ene-3,17-dione + H+ + NADH <=> 16alpha-Hydroxydehydroepiandrosterone + NAD+ (R04678, EC 1.1.1.145, 5.3.3.1). Catalysed by 3beta-hydroxy-Delta5-steroid dehydrogenase / steroid Delta-isomerase: 117661842.
  Dehydroepiandrosterone => 7alpha-Hydroxydehydroepiandrosterone. Dehydroepiandrosterone + Oxygen + [Reduced NADPH---hemoprotein reductase] <=> 7alpha-Hydroxydehydroepiandrosterone + [Oxidized NADPH---hemoprotein reductase] + H2O (R08961, EC 1.14.14.23). Catalysed by cholesterol 7alpha-monooxygenase: CYP7A1 (117672821).
  Aldosterone => 11beta,21-Dihydroxy-3,20-oxo-5beta-pregnan-18-al. 11beta,21-Dihydroxy-3,20-oxo-5beta-pregnan-18-al + NADP+ <=> Aldosterone + NADPH + H+ (R03713, EC 1.3.1.3). Catalysed by 3-oxo-5-beta-steroid 4-dehydrogenase: AKR1D1.
  Cortisone => 17alpha,21-Dihydroxy-5beta-pregnane-3,11,20-trione. 17alpha,21-Dihydroxy-5beta-pregnane-3,11,20-trione + NADP+ <=> Cortisone + NADPH + H+ (R02893, EC 1.3.1.3). Catalysed by 3-oxo-5-beta-steroid 4-dehydrogenase: AKR1D1.
  Tetrahydrocorticosterone => 3alpha,21-Dihydroxy-5beta-pregnane-11,20-dione. Tetrahydrocorticosterone + NADP+ <=> 3alpha,21-Dihydroxy-5beta-pregnane-11,20-dione + NADPH + H+ (R04840, EC 1.1.1.146). Catalysed by corticosteroid 11-beta-dehydrogenase isozyme 1: HSD11B1, 117677900.

[Other genes on the map]
  DHRS11 (117675673): dehydrogenase\/reductase SDR family member 11 [K22970; EC 1.1.1.62, 1.1.1.270]

[Modules complete in this genome]
  C21-Steroid hormone biosynthesis, progesterone => cortisol/cortisone (M00109)
  C19/C18-Steroid hormone biosynthesis, pregnenolone => androstenedione => estrone (M00110)
  C19-Steroid hormone biosynthesis (androgen backdoor pathway), pregnenolone => androsterone => dihydrotestosterone (M00977)
  C19-Steroid hormone biosynthesis, pregnenolone => testosterone => dihydrotestosterone (M00976)
